# Sulfur metabolism - Bacillus albus
KEGG pathway balu00920
Organism: Bacillus albus (Prokaryotes > Bacteria > Bacilli > Bacillus)
The steps and any description are KEGG's general ones. This genome's genes are matched to them by orthology.
Class: Metabolism > Energy metabolism

Cysteine biosynthesis, serine => cysteine (module M00021, complete in this genome)
1. L-Serine => O-Acetyl-L-serine. L-Serine + Acetyl-CoA <=> O-Acetyl-L-serine + CoA (R00586, EC 2.3.1.30). Catalysed by serine O-acetyltransferase: cysE (QRY64_02905).
2. O-Acetyl-L-serine + Hydrogen sulfide => L-Cysteine. O-Acetyl-L-serine + Hydrogen sulfide <=> L-Cysteine + Acetate (R00897, EC 2.5.1.47). Catalysed by cysteine synthase: cysK (QRY64_02730), cysK (QRY64_11260), QRY64_16770.

Assimilatory sulfate reduction, sulfate => H2S (module M00176, partly present)
1. Sulfate <=> Adenylyl sulfate. ATP + Sulfate <=> Diphosphate + Adenylyl sulfate (R00529, EC 2.7.7.4). Catalysed by sulfate adenylyltransferase: sat (QRY64_09535).
2. Adenylyl sulfate => 3'-Phosphoadenylyl sulfate. ATP + Adenylyl sulfate <=> ADP + 3'-Phosphoadenylyl sulfate (R00509, EC 2.7.1.25). Catalysed by adenylylsulfate kinase: cysC (QRY64_09540).
3. 3'-Phosphoadenylyl sulfate => Sulfite. Thioredoxin + 3'-Phosphoadenylyl sulfate <=> Thioredoxin disulfide + Sulfite + Adenosine 3',5'-bisphosphate (R02021, EC 1.8.4.8). Catalysed by phosphoadenosine phosphosulfate reductase: QRY64_09530.
4. Sulfite <=> Hydrogen sulfide. Hydrogen sulfide + 3 NADP+ + 3 H2O <=> Sulfite + 3 NADPH + 3 H+ (R00858, EC 1.8.1.2). Catalysed by sulfite reductase (NADPH) flavoprotein alpha-component: QRY64_26735.

Further reactions
  3'-Phosphoadenylyl sulfate => Adenylyl sulfate. 3'-Phosphoadenylyl sulfate + H2O <=> Adenylyl sulfate + Orthophosphate (R00508, EC 3.1.3.7). Catalysed by bifunctional oligoribonuclease and PAP phosphatase NrnA: QRY64_25945.
  O-Succinyl-L-homoserine + Hydrogen sulfide => Succinate + L-Homocysteine. O-Succinyl-L-homoserine + Hydrogen sulfide <=> L-Homocysteine + Succinate (R01288, EC 2.5.1.48). Catalysed by cystathionine gamma-synthase: metI (QRY64_24200).
  L-Homocysteine => Hydrogen sulfide. L-Homocysteine + H2O <=> Hydrogen sulfide + Ammonia + 2-Oxobutanoate (R01283, EC 4.4.1.2). Catalysed by cystathionine gamma-lyase / homocysteine desulfhydrase: QRY64_24755.
  Hydrogen sulfide => Polysulfide. n Hydrogen sulfide + n Quinone <=> Polysulfide + n Hydroquinone (R10152, EC 1.8.5.4). Catalysed by sulfide:quinone oxidoreductase: QRY64_18535.
  Thiosulfate => Sulfite. Thiosulfate + Cyanide ion <=> Sulfite + Thiocyanate (R01931, EC 2.8.1.1). Catalysed by thiosulfate/3-mercaptopyruvate sulfurtransferase: QRY64_10290.
  L-Homoserine => O-Succinyl-L-homoserine. Succinyl-CoA + L-Homoserine <=> CoA + O-Succinyl-L-homoserine (R01777, EC 2.3.1.46). Catalysed by homoserine O-acetyltransferase/O-succinyltransferase: QRY64_26605; homoserine O-succinyltransferase/O-acetyltransferase: metA (QRY64_29805).
  Alkanesulfonate => Sulfite. Alkanesulfonate + Reduced FMN + Oxygen <=> Aldehyde + FMN + Sulfite + H2O (R07210, EC 1.14.14.5). Catalysed by alkanesulfonate monooxygenase: ssuD (QRY64_16670).
  Dimethyl sulfone => Methanesulfonic acid. Dimethyl sulfone + 2 Reduced FMN + 2 Oxygen <=> Methanesulfonic acid + Formaldehyde + 2 FMN + 2 H2O (R10203, EC 1.14.14.35). Catalysed by dimethylsulfone monooxygenase: QRY64_07435.
  Methanesulfonic acid => Sulfite. Methanesulfonic acid + Reduced FMN + Oxygen <=> FMN + Sulfite + H2O + Formaldehyde (R10206, EC 1.14.14.34, 1.14.14.5). Catalysed by alkanesulfonate monooxygenase: ssuD.

Other genes on the map
  QRY64_16680: aliphatic sulfonate ABC transporter substrate-binding protein [K15553]
  QRY64_16675: ABC transporter permease [K15554]
  QRY64_16685: ABC transporter ATP-binding protein [K15555; EC 7.6.2.14]

Modules complete in this genome
  Cysteine biosynthesis, serine => cysteine (M00021)
